Organism: Thermoclostridium stercorarium subsp. stercorarium DSM 8532. Proteins placed by automatic annotation (unreviewed entries).

Member: N-acetylglucosaminyldiphosphoundecaprenol N-acetyl-beta-D-mannosaminyltransferase (EC 2.4.1.187). Genes: tagA (Cst_c25080, L7VML5)
  UDP-N-acetyl-alpha-D-mannosamine + N-acetyl-alpha-D-glucosaminyl-di-trans,octa-cis-undecaprenyl diphosphate = N-acetyl-beta-D-mannosaminyl-(1->4)-N-acetyl-alpha-D-glucosaminyl di-trans,octa-cis-undecaprenyl diphosphate + UDP + H(+) [RHEA:16053]

Pathway: teichoic acid biosynthesis (cell wall biogenesis) in Thermoclostridium stercorarium subsp. stercorarium DSM 8532.
